Af_c (haecon-GEM): Arginine and proline metabolism
Organism: Haemonchus contortus
5 reactions and 6 genes.

1. L-glutamate gamma-semialdehyde:NAD+ oxidoreductase (MAR03806), EC 1.5.1.12
   glutamate + 2 H+ + NADH → H2O + L-glutamate 5-semialdehyde + NAD+  (mitochondria)
   Genes: V3C99_012772

2. MAR03819, EC 1.5.1.12
   L-glutamate 5-semialdehyde → 1-pyrroline-5-carboxylate + H+ + H2O  (cytosol)
   Genes: V3C99_012772

3. L-Proline:NAD+ 5-oxidoreductase (MAR03835), EC 1.5.1.2
   1-pyrroline-5-carboxylate + 2 H+ + NADH → NAD+ + proline  (cytosol)
   Genes: V3C99_005133 or V3C99_006534

4. carbonate hydro-lyase (carbon-dioxide-forming) (MAR03956), EC 4.2.1.1
   CO2 + H2O ⇌ H+ + HCO3-  (mitochondria)
   Genes: V3C99_017324

5. MAR08427, EC 2.7.3.2
   ATP + creatine → ADP + creatine-phosphate + H+  (mitochondria)
   Genes: V3C99_004358 or V3C99_019083

Genes: V3C99_012772, V3C99_005133, V3C99_006534, V3C99_017324, V3C99_004358, V3C99_019083